Other glycan degradation - Fervidobacterium pennivorans
KEGG pathway fpe00511
Organism: Fervidobacterium pennivorans (Prokaryotes > Bacteria > Thermotogota > Fervidobacterium)
Projected from a reference pathway through KEGG orthologs, so not all of it need apply to this organism.
Class: Metabolism > Glycan biosynthesis and metabolism

[Genes]
* Ferpe_1843: beta-glucosidase/6-phospho-beta-glucosidase/beta-galactosidase [K01190; EC 3.2.1.23]
* Ferpe_0259: N-acetyl-beta-hexosaminidase [K12373; EC 3.2.1.52]
* Ferpe_1013: alpha-mannosidase [K01191; EC 3.2.1.24]
* Ferpe_0453: O-glycosyl hydrolase [K01201; EC 3.2.1.45]
